L-tryptophan biosynthesis in Pseudoalteromonas tunicata D2

Class: Amino-acid biosynthesis. Proteins placed by automatic annotation (unreviewed entries).

Sub-pathway: L-tryptophan from chorismate
Step 1 of 5: anthranilate synthase (EC 4.1.3.27). Genes: PTD2_17985 (A4CBK0)
  chorismate + L-glutamine = anthranilate + pyruvate + L-glutamate + H(+) [RHEA:21732]
Step 2 of 5: anthranilate phosphoribosyltransferase (EC 2.4.2.18). Genes: trpD (PTD2_17975, A4CBJ8)
  N-(5-phospho-beta-D-ribosyl)anthranilate + diphosphate = 5-phospho-alpha-D-ribose 1-diphosphate + anthranilate [RHEA:11768]
Step 4 of 5: indole-3-glycerol-phosphate synthase (EC 4.1.1.48); phosphoribosylanthranilate isomerase (EC 5.3.1.24). Genes: trpC (PTD2_17970, A4CBJ7)
  1-(2-carboxyphenylamino)-1-deoxy-D-ribulose 5-phosphate + H(+) = (1S,2R)-1-C-(indol-3-yl)glycerol 3-phosphate + CO2 + H2O [RHEA:23476]
  N-(5-phospho-beta-D-ribosyl)anthranilate = 1-(2-carboxyphenylamino)-1-deoxy-D-ribulose 5-phosphate [RHEA:21540]
Step 5 of 5: tryptophan synthase (EC 4.2.1.20). Genes: trpA (PTD2_17960, A4CBJ5), trpB (PTD2_17965, A4CBJ6)
  (1S,2R)-1-C-(indol-3-yl)glycerol 3-phosphate + L-serine = D-glyceraldehyde 3-phosphate + L-tryptophan + H2O [RHEA:10532]
